# Pantothenate and CoA biosynthesis - Erythranthe guttata (spotted monkey flower)
KEGG pathway egt00770
Organism: Erythranthe guttata (spotted monkey flower) (Eukaryotes > Plants > Eudicots > Lopseed family)
The steps and any description are KEGG's general ones. This genome's genes are matched to them by orthology.
Class: Metabolism > Metabolism of cofactors and vitamins

Coenzyme A biosynthesis, pantothenate => CoA (module M00120, complete in this genome):
(1) Pantothenate => D-4'-Phosphopantothenate. ATP + Pantothenate <=> ADP + D-4'-Phosphopantothenate (R03018, EC 2.7.1.33). Catalysed by type II pantothenate kinase: PANK1 (105968132).
(2) D-4'-Phosphopantothenate => (R)-4'-Phosphopantothenoyl-L-cysteine. ATP + D-4'-Phosphopantothenate + L-Cysteine <=> AMP + Diphosphate + (R)-4'-Phosphopantothenoyl-L-cysteine (R04230, EC 6.3.2.51). Catalysed by phosphopantothenate---cysteine ligase (ATP): 105950980, 105951009.
(3) (R)-4'-Phosphopantothenoyl-L-cysteine => Pantetheine 4'-phosphate. (R)-4'-Phosphopantothenoyl-L-cysteine <=> Pantetheine 4'-phosphate + CO2 (R03269, EC 4.1.1.36). Catalysed by phosphopantothenoylcysteine decarboxylase: 105965922, 105974275, 105962573.
(4) Pantetheine 4'-phosphate <=> Dephospho-CoA. ATP + Pantetheine 4'-phosphate <=> Diphosphate + Dephospho-CoA (R03035, EC 2.7.7.3). Catalysed by pantetheine-phosphate adenylyltransferase: COAD (105954941).
(5) Dephospho-CoA => CoA. ATP + Dephospho-CoA <=> ADP + CoA (R00130, EC 2.7.1.24). Catalysed by dephospho-CoA kinase: ATCOAE (105959822).

Pyrimidine degradation, uracil => beta-alanine, thymine => 3-aminoisobutanoate (module M00046, complete in this genome):
(1) Uracil <=> 5,6-Dihydrouracil. 5,6-Dihydrouracil + NADP+ <=> Uracil + NADPH + H+ (R00978, EC 1.3.1.2). Catalysed by dihydropyrimidine dehydrogenase (NADP+): PYD1 (105972396).
(2) 5,6-Dihydrouracil => 3-Ureidopropionate. 5,6-Dihydrouracil + H2O <=> 3-Ureidopropionate (R02269, EC 3.5.2.2). Catalysed by dihydropyrimidinase: PYD2 (105973501).
(3) 3-Ureidopropionate => beta-Alanine. 3-Ureidopropionate + H2O <=> beta-Alanine + CO2 + Ammonia (R00905, EC 3.5.1.6). Catalysed by beta-ureidopropionase: 105956055, 105949680.
(4) New starting compound: Thymine => (R)-5,6-Dihydrothymine. (R)-5,6-Dihydrothymine + NADP+ <=> Thymine + NADPH + H+ (R01415, EC 1.3.1.2). Catalysed by dihydropyrimidine dehydrogenase (NADP+): PYD1.
(5) (R)-5,6-Dihydrothymine => (R)-3-Ureidoisobutyrate. (R)-5,6-Dihydrothymine + H2O <=> (R)-3-Ureidoisobutyrate (R03055, EC 3.5.2.2). Catalysed by dihydropyrimidinase: PYD2.
(6) (R)-3-Ureidoisobutyrate => (R)-3-Amino-2-methylpropanoate. (R)-3-Ureidoisobutyrate + H2O <=> (R)-3-Amino-2-methylpropanoate + CO2 + Ammonia (R04666, EC 3.5.1.6). Catalysed by beta-ureidopropionase: 105956055, 105949680.

Pantothenate biosynthesis, 2-oxoisovalerate/spermine => pantothenate (module M00913, partly present):
(1) 3-Methyl-2-oxobutanoic acid => 2-Dehydropantoate. 5,10-Methylenetetrahydrofolate + 3-Methyl-2-oxobutanoic acid + H2O <=> Tetrahydrofolate + 2-Dehydropantoate (R01226, EC 2.1.2.11). Catalysed by 3-methyl-2-oxobutanoate hydroxymethyltransferase: 105963851.
(2) 2-Dehydropantoate <=> (R)-Pantoate. Reaction R02472. No gene is listed for this step.
(3) New starting compound: Spermine => 3-Aminopropanal. Spermine + Oxygen + H2O <=> Spermidine + 3-Aminopropanal + Hydrogen peroxide (R09076, EC 1.5.3.17). Catalysed by polyamine oxidase: 105961838, 105951963.
(4) 3-Aminopropanal => beta-Alanine. 3-Aminopropanal + NAD+ + H2O <=> beta-Alanine + NADH + H+ (R00904, EC 1.2.1.3). Catalysed by aldehyde dehydrogenase (NAD+): ALDH3H1 (105973045), 105974327, 105974754, 105952211, 105964154, 105964845, ALDH3F1 (105964998).
(5) (R)-Pantoate + beta-Alanine => Pantothenate. ATP + (R)-Pantoate + beta-Alanine <=> AMP + Diphosphate + Pantothenate (R02473, EC 6.3.2.1). Catalysed by pantoate--beta-alanine ligase: 105951417, 105952201.

Further reactions:
  L-Valine <=> 3-Methyl-2-oxobutanoic acid. L-Valine + 2-Oxoglutarate <=> 3-Methyl-2-oxobutanoic acid + L-Glutamate (R01214, EC 2.6.1.42). Catalysed by branched-chain amino acid aminotransferase: 105972740, 105973706, 105961569.
  Pantetheine 4'-phosphate <=> Dephospho-CoA. Dephospho-CoA + H2O <=> Pantetheine 4'-phosphate + AMP (R03036, EC 3.6.1.9). Catalysed by ectonucleotide pyrophosphatase/phosphodiesterase family member 1/3: 105966404, 105968559, 105968831.
  CoA + Apo-[acyl-carrier protein] => Acyl-carrier protein + Adenosine 3',5'-bisphosphate. CoA + Apo-[acyl-carrier protein] <=> Adenosine 3',5'-bisphosphate + Acyl-carrier protein (R01625, EC 2.7.8.-). Catalysed by 4'-phosphopantetheinyl transferase: 105958288, 105960102.
  Pyruvate => (S)-2-Acetolactate. (S)-2-Acetolactate + CO2 <=> 2 Pyruvate (R00226, EC 2.2.1.6). Catalysed by acetolactate synthase I/II/III large subunit: 105974068, 105951670; acetolactate synthase I/III small subunit: VAT1 (105955639), 105959481, 105950558.
  (S)-2-Acetolactate => (R)-2,3-Dihydroxy-3-methylbutanoate. (R)-2,3-Dihydroxy-3-methylbutanoate + NADP+ <=> (S)-2-Acetolactate + NADPH + H+ (R04439, EC 1.1.1.86). Catalysed by ketol-acid reductoisomerase: 105955619.
  (R)-2,3-Dihydroxy-3-methylbutanoate => 3-Methyl-2-oxobutanoic acid. (R)-2,3-Dihydroxy-3-methylbutanoate <=> 3-Methyl-2-oxobutanoic acid + H2O (R04441, EC 4.2.1.9). Catalysed by dihydroxy-acid dehydratase: 105963095.
  Pantetheine => Pantetheine 4'-phosphate. ATP + Pantetheine <=> ADP + Pantetheine 4'-phosphate (R02971, EC 2.7.1.33). Catalysed by type II pantothenate kinase: PANK1.
  N-((R)-Pantothenoyl)-L-cysteine => (R)-4'-Phosphopantothenoyl-L-cysteine. ATP + N-((R)-Pantothenoyl)-L-cysteine <=> ADP + (R)-4'-Phosphopantothenoyl-L-cysteine (R04391, EC 2.7.1.33). Catalysed by type II pantothenate kinase: PANK1.

Compounds on the reference map, across all species:
CoA; Pyruvate; L-Aspartate; Adenosine 3',5'-bisphosphate; L-Cysteine; beta-Alanine; Uracil; 3-Methyl-2-oxobutanoic acid; L-Valine; Acyl-carrier protein; 5,6-Dihydrouracil; (R)-Pantoate; Spermine; Pantetheine; Pantothenate; Dephospho-CoA; 2-Dehydropantoate; (R)-4-Dehydropantoate; (R)-3,3-Dimethylmalate; Pantetheine 4'-phosphate; 3-Ureidopropionate; D-4'-Phosphopantothenate; Apo-[acyl-carrier protein]; N-((R)-Pantothenoyl)-L-cysteine; (R)-2,3-Dihydroxy-3-methylbutanoate; (R)-4'-Phosphopantothenoyl-L-cysteine; 3-Aminopropanal; Pantothenol; (S)-2-Acetolactate; (R)-4-Phosphopantoate

Modules complete in this genome:
  Valine/isoleucine biosynthesis, pyruvate => valine / 2-oxobutanoate => isoleucine (M00019)
  Pyrimidine degradation, uracil => beta-alanine, thymine => 3-aminoisobutanoate (M00046)
  Coenzyme A biosynthesis, pantothenate => CoA (M00120)

Related pathways:
  Glycolysis / Gluconeogenesis; Pyrimidine metabolism; Alanine, aspartate and glutamate metabolism; Cysteine and methionine metabolism; Arginine and proline metabolism; beta-Alanine metabolism; Propanoate metabolism
